A KEGG organism pathway
Organism: Corynebacterium xerosis (Prokaryotes > Bacteria > Actinomycetota > Corynebacterium)
Derived from the reference map by orthology, which does not show that the pathway is active here.
Only part of this genome's gene assignments is listed here.

Genes:
  ligA (FOB82_09975): DNA ligase (NAD+) [K01972; EC 6.5.1.2]
  dnaE (FOB82_00595): DNA polymerase III subunit alpha [K02337; EC 2.7.7.7]
  FOB82_00495: DNA polymerase III subunit epsilon [K02342; EC 2.7.7.7]
  FOB82_00870: DNA polymerase III subunit epsilon [K02342; EC 2.7.7.7]
  ssb (FOB82_05250): single-strand DNA-binding protein [K03111]
  ssb (FOB82_08615): single-strand DNA-binding protein [K03111]
  FOB82_01805: exodeoxyribonuclease VII small subunit [K03602; EC 3.1.11.6]
  FOB82_08245: AAA family ATPase [K03657; EC 5.6.2.4]

Name of this pathway: Mismatch repair - Corynebacterium xerosis
KEGG pathway cxe03430
Class: Genetic Information Processing > Replication and repair

DNA mismatch repair (MMR) is a highly conserved biological pathway that plays a key role in maintaining genomic stability. MMR corrects DNA mismatches generated during DNA replication, thereby preventing mutations from becoming permanent in dividing cells. MMR also suppresses homologous recombination and was recently shown to play a role in DNA damage signaling. Defects in MMR are associated with genome-wide instability, predisposition to certain types of cancer including HNPCC, resistance to certain chemotherapeutic agents, and abnormalities in meiosis and sterility in mammalian systems. The Escherichia coli MMR pathway has been extensively studied and is well characterized. In E. coli, the mismatch-activated MutS-MutL-ATP complex licenses MutH to incise the nearest unmethylated GATC sequence. UvrD and an exonuclease generate a gap. This gap is filled by pol III and DNA ligase. The GATC sites are then methylated by Dam. Several human MMR proteins have been identified based on their homology to E. coli MMR proteins. These include human homologs of MutS and MutL. Although E. coli MutS and MutL proteins are homodimers, human MutS and MutL homologs are heterodimers. The role of hemimethylated dGATC sites as a signal for strand discrimination is not conserved from E. coli to human. Human MMR is presumed to be nick-directed in vivo, and is thought to discriminate daughter and template strands using a strand-specific nick.
